Alanine, aspartate and glutamate metabolism - Hydrogenimonas cancrithermarum
KEGG pathway hcj00250
Organism: Hydrogenimonas cancrithermarum (Prokaryotes > Bacteria > Campylobacterota > Hydrogenimonas)
The steps and any description are KEGG's general ones. This genome's genes are matched to them by orthology.
Class: Metabolism > Amino acid metabolism

Reactions
- L-Glutamate <=> Ammonia + 2-Oxoglutarate. L-Glutamate + NAD+ + H2O <=> 2-Oxoglutarate + Ammonia + NADH + H+ (R00243, EC 1.4.1.2). Catalysed by glutamate dehydrogenase: HCR_11460, HCR_12630.
- L-Glutamate <=> Ammonia + 2-Oxoglutarate. L-Glutamate + NADP+ + H2O <=> 2-Oxoglutarate + Ammonia + NADPH + H+ (R00248, EC 1.4.1.13). Catalysed by glutamate synthase (NADPH) large chain: gltB (HCR_06370); glutamate synthase (NADPH) small chain: gltD (HCR_06360).
- L-Glutamine + 2-Oxoglutarate => L-Glutamate. 2 L-Glutamate + NADP+ <=> L-Glutamine + 2-Oxoglutarate + NADPH + H+ (R00114, EC 1.4.1.13). Catalysed by glutamate synthase (NADPH) large chain: gltB; glutamate synthase (NADPH) small chain: gltD.
- L-Glutamate => L-Glutamine. ATP + L-Glutamate + Ammonia <=> ADP + Orthophosphate + L-Glutamine (R00253, EC 6.3.1.2). Catalysed by glutamine synthetase: glnA (HCR_16510).
- L-Glutamine => Ammonia + L-Glutamate. L-Glutamine + H2O <=> L-Glutamate + Ammonia (R00256, EC 3.5.1.2, 6.3.5.5). Catalysed by carbamoyl-phosphate synthase large subunit: carB (HCR_20710); carbamoyl-phosphate synthase small subunit: carA_1 (HCR_11280), carA_2 (HCR_12450); phosphoribosylformylglycinamidine synthase subunit PurQ / glutaminase: purQ (HCR_03810).
- L-Glutamine => Carbamoyl phosphate. 2 ATP + L-Glutamine + HCO3- + H2O <=> 2 ADP + Orthophosphate + L-Glutamate + Carbamoyl phosphate (R00575, EC 6.3.5.5). Catalysed by carbamoyl-phosphate synthase large subunit: carB; carbamoyl-phosphate synthase small subunit: carA_1, carA_2.
- 2-Oxoglutaramate => 2-Oxoglutarate. 2-Oxoglutaramate + H2O <=> 2-Oxoglutarate + Ammonia (R00269, EC 3.5.1.3). Catalysed by omega-amidase: HCR_14400.
- L-Glutamine => D-Glucosamine 6-phosphate. L-Glutamine + D-Fructose 6-phosphate <=> L-Glutamate + D-Glucosamine 6-phosphate (R00768, EC 2.6.1.16). Catalysed by glutamine---fructose-6-phosphate transaminase (isomerizing): glmS (HCR_03640).
- L-Glutamine => 5-Phosphoribosylamine. 5-Phosphoribosylamine + Diphosphate + L-Glutamate <=> L-Glutamine + 5-Phospho-alpha-D-ribose 1-diphosphate + H2O (R01072, EC 2.4.2.14). Catalysed by amidophosphoribosyltransferase: purF (HCR_10650).
- 2-Oxosuccinamate => Oxaloacetate. 2-Oxosuccinamate + H2O <=> Oxaloacetate + Ammonia (R00348, EC 3.5.1.3). Catalysed by omega-amidase: HCR_14400.
- L-Aspartate <=> Oxaloacetate. L-Aspartate + 2-Oxoglutarate <=> Oxaloacetate + L-Glutamate (R00355, EC 2.6.1.1). Catalysed by aspartate aminotransferase: HCR_05030.
- L-Aspartate => Oxaloacetate. L-Aspartate + H2O + Oxygen <=> Oxaloacetate + Ammonia + Hydrogen peroxide (R00357, EC 1.4.3.16). Catalysed by L-aspartate oxidase: nadB (HCR_18280).
- L-Asparagine => L-Aspartate. L-Asparagine + H2O <=> L-Aspartate + Ammonia (R00485, EC 3.5.1.1). Catalysed by L-asparaginase: HCR_20120.
- L-Aspartate <=> L-Asparagine. ATP + L-Aspartate + L-Glutamine + H2O <=> AMP + Diphosphate + L-Asparagine + L-Glutamate (R00578, EC 6.3.5.4). Catalysed by asparagine synthase (glutamine-hydrolysing): asnB_1 (HCR_11600), asnB_2 (HCR_12770).
- L-Aspartate => N6-(1,2-Dicarboxyethyl)-AMP. GTP + IMP + L-Aspartate <=> GDP + Orthophosphate + N6-(1,2-Dicarboxyethyl)-AMP (R01135, EC 6.3.4.4). Catalysed by adenylosuccinate synthase: purA_1 (HCR_11320), purA_2 (HCR_12490).
- N6-(1,2-Dicarboxyethyl)-AMP => Fumarate. N6-(1,2-Dicarboxyethyl)-AMP <=> Fumarate + AMP (R01083, EC 4.3.2.2). Catalysed by adenylosuccinate lyase: purB (HCR_14430).
- L-Aspartate => N-Carbamoyl-L-aspartate. Carbamoyl phosphate + L-Aspartate <=> Orthophosphate + N-Carbamoyl-L-aspartate (R01397, EC 2.1.3.2). Catalysed by aspartate carbamoyltransferase catalytic subunit: pyrB (HCR_09160).
- L-Aspartate => N-(L-Arginino)succinate. ATP + L-Citrulline + L-Aspartate <=> AMP + Diphosphate + N-(L-Arginino)succinate (R01954, EC 6.3.4.5). Catalysed by argininosuccinate synthase: argG (HCR_03130).
- N-(L-Arginino)succinate => Fumarate. N-(L-Arginino)succinate <=> Fumarate + L-Arginine (R01086, EC 4.3.2.1). Catalysed by argininosuccinate lyase: argH (HCR_21540).
